Pathway: Pancreatic secretion - Prionailurus bengalensis (leopard cat)
KEGG pathway pbg04972
Organism: Prionailurus bengalensis (leopard cat) (Eukaryotes > Animals > Mammals > Carnivora)
The steps and any description are KEGG's general ones. This genome's genes are matched to them by orthology.
Class: Organismal Systems > Digestive system

## Interactions and regulation (reference wiring, genes placed by orthology)
  Acetylcholine activates CHRM3.
  CHRM3 activates 122474691 [GNAQ].
  122474691 [GNAQ] activates PLCB2 group (PLCB2, PLCB3, PLCB1, PLCB4).
  PLCB2 group activates Diacylglycerol and D-myo-Inositol 1,4,5-trisphosphate.
  Diacylglycerol activates PRKCA/PRKCB/PRKCG.
  D-myo-Inositol 1,4,5-trisphosphate activates ITPR1/ITPR2/ITPR3.
  CCK is linked to CCKAR (relation type not given).
  CCKAR activates 122474691 [GNAQ].
  CCKAR indirectly activates CD38/BST1.
  CD38/BST1 activates Cyclic ADP-ribose and Nicotinic acid adenine dinucleotide phosphate.
  Cyclic ADP-ribose activates RYR2.
  Nicotinic acid adenine dinucleotide phosphate activates TPCN2.
  Calcium cation acts indirectly on KCNQ1.
  Calcium cation activates CLCA1 group (CLCA1, CLCA2, CLCA4, 122480733 [CLCA3_4]) and KCNMA1.
  Calcium cation activates RYR2.
  SCT is linked to SCTR (relation type not given).
  SCTR activates 122467218 [GNAS]/122467219 [GNAS].
  122467218 [GNAS]/122467219 [GNAS] activates ADCY1 group (ADCY1, ADCY2, ADCY3, ADCY4, ADCY5, ADCY6, ADCY7, ADCY8, ADCY9).
  ADCY1 group activates 3',5'-Cyclic AMP.
  3',5'-Cyclic AMP indirectly activates KCNMA1 and CFTR.

## Genes
  PLA2G1B (122470300): phospholipase A2 [K01047; EC 3.1.1.4]
  PLA2G3 (122470967): group 3 secretory phospholipase A2 [K01047; EC 3.1.1.4]
  122471641: group 10 secretory phospholipase A2-like [K01047; EC 3.1.1.4]
  122479555: group IIE secretory phospholipase A2 [K01047; EC 3.1.1.4]
  PLA2G5 (122480028): phospholipase A2 group V isoform X1 [K01047; EC 3.1.1.4]
  PLA2G2D (122480029): group IID secretory phospholipase A2 [K01047; EC 3.1.1.4]
  PLA2G2F (122480030): group IIF secretory phospholipase A2 isoform X1 [K01047; EC 3.1.1.4]
  PLA2G2C (122480031): putative inactive group IIC secretory phospholipase A2 [K01047; EC 3.1.1.4]
  PLA2G12B (122492878): group XIIB secretory phospholipase A2-like protein isoform X1 [K01047; EC 3.1.1.4]
  122480855: alpha-amylase 2B [K01176; EC 3.2.1.1]
  CD38 (122479020): ADP-ribosyl cyclase/cyclic ADP-ribose hydrolase 1 [K01242; EC 3.2.2.6, 2.4.99.20]
  CPB1 (122491878): carboxypeptidase B [K01291; EC 3.4.17.2]
  CPA2 (122488736): carboxypeptidase A2 isoform X1 [K01298; EC 3.4.17.15]
  CPB2 (122482654): carboxypeptidase B2 [K01300; EC 3.4.17.20]
  122494470: chymotrypsinogen B isoform X1 [K01310; EC 3.4.21.1]
  122494472: chymotrypsinogen 2 [K01310; EC 3.4.21.1]
  122494473: chymotrypsinogen B-like [K01310; EC 3.4.21.1]
  122488422: cationic trypsin [K01312; EC 3.4.21.4]
  PRSS2 (122488427): trypsin-2 isoform X1 [K01312; EC 3.4.21.4]
  122480064: chymotrypsin-like elastase family member 3B [K01345; EC 3.4.21.70]
  122483012: sodium/potassium-transporting ATPase subunit gamma (FXYD domain-containing ion transport regulator 2) [K01538]
  ATP1A4 (122476358): sodium/potassium-transporting ATPase subunit alpha-4 isoform X1 [K01539; EC 7.2.2.13]
  122476359: sodium/potassium-transporting ATPase subunit alpha-2 [K01539; EC 7.2.2.13]
  ATP1A1 (122480994): sodium/potassium-transporting ATPase subunit alpha-1 isoform X1 [K01539; EC 7.2.2.13]
  ATP1A3 (122493969): sodium/potassium-transporting ATPase subunit alpha-3 isoform X1 [K01539; EC 7.2.2.13]
  ATP1B1 (122476113): sodium/potassium-transporting ATPase subunit beta-1 [K01540]
  ATP1B4 (122476925): protein ATP1B4 isoform X1 [K01540]
  ATP1B2 (122484902): sodium/potassium-transporting ATPase subunit beta-2 isoform X1 [K01540]
  ATP1B3 (122491913): sodium/potassium-transporting ATPase subunit beta-3 [K01540]
  PRKCA (122485801): protein kinase C alpha type isoform X1 [K02677; EC 2.7.11.13]
  CHRM3 (122492687): muscarinic acetylcholine receptor M3 [K04131]
  CCKAR (122478973): cholecystokinin A receptor [K04194]
  RAP1A (122480933): ras-related protein Rap-1A isoform X1 [K04353]
  RAC1 (122471262): ras-related C3 botulinum toxin substrate 1 isoform X1 [K04392]
  122474541: LOW QUALITY PROTEIN: ras-related C3 botulinum toxin substrate 1-like [K04392]
  RHOA (122488710): transforming protein RhoA [K04513]
  SCTR (122481259): secretin receptor [K04588]
  122467218: guanine nucleotide-binding protein G(s) subunit alpha isoform X1 [K04632]
  122467219: neuroendocrine secretory protein 55 [K04632]
  122474691: guanine nucleotide-binding protein G(q) subunit alpha isoform X1 [K04634]
  KCNQ1 (122484118): potassium voltage-gated channel KQT-like subfamily member 1 [K04926]
  KCNMA1 (122492894): potassium large conductance calcium-activated channel subfamily M alpha member 1 [K04936]
  ITPR1 (122487457): inositol 1,4,5-trisphosphate receptor type 1 isoform X1 [K04958]
  ITPR2 (122472170): inositol 1,4,5-triphosphate receptor type 2 [K04959]
  ITPR3 (122489417): inositol 1,4,5-trisphosphate receptor type 3 isoform X1 [K04960]
  RYR2 (122492692): ryanodine receptor 2 isoform X1 [K04962]
  TRPC1 (122491903): transient receptor potential cation channel subfamily C member 1 [K04964]
  CLCA1 (122480730): calcium-activated chloride channel regulator 1 [K05027]
  CLCA2 (122480729): calcium-activated chloride channel regulator 2 [K05028]
  CLCA4 (122479418): calcium-activated chloride channel regulator 3/4 [K05030]
  122480733: calcium-activated chloride channel regulator 3/4 [K05030]
  CFTR (122488303): cystic fibrosis transmembrane conductance regulator [K05031; EC 5.6.1.6]
  CCK (122492112): cholecystokinin [K05226]
  SCT (122482863): secretin [K05263]
  SLC9A1 (122480146): sodium/hydrogen exchanger 1 [K05742]
  ATP2B1 (122472457): plasma membrane calcium-transporting ATPase 1 isoform X1 [K05850; EC 7.2.2.10]
  ATP2B4 (122475856): plasma membrane calcium-transporting ATPase 4 isoform X1 [K05850; EC 7.2.2.10]
  ATP2B3 (122477205): plasma membrane calcium-transporting ATPase 3 isoform X1 [K05850; EC 7.2.2.10]
  ATP2B2 (122487504): plasma membrane calcium-transporting ATPase 2 isoform X1 [K05850; EC 7.2.2.10]
  ATP2A2 (122470205): sarcoplasmic/endoplasmic reticulum calcium ATPase 2 [K05853; EC 7.2.2.10]
  ATP2A1 (122471510): sarcoplasmic/endoplasmic reticulum calcium ATPase 1 isoform X1 [K05853; EC 7.2.2.10]
  ATP2A3 (122485073): sarcoplasmic/endoplasmic reticulum calcium ATPase 3 isoform X1 [K05853; EC 7.2.2.10]
  PLCB2 (122468783): 1-phosphatidylinositol 4,5-bisphosphate phosphodiesterase beta-2 isoform X1 [K05858; EC 3.1.4.11]
  PLCB3 (122483945): 1-phosphatidylinositol 4,5-bisphosphate phosphodiesterase beta-3 isoform X1 [K05858; EC 3.1.4.11]
  PLCB1 (122496559): 1-phosphatidylinositol 4,5-bisphosphate phosphodiesterase beta-1 isoform X1 [K05858; EC 3.1.4.11]
  PLCB4 (122496563): 1-phosphatidylinositol 4,5-bisphosphate phosphodiesterase beta-4 isoform X1 [K05858; EC 3.1.4.11]
  RAP1B (122474003): ras-related protein Rap-1b [K07836]
  RAB3D (122486890): ras-related protein Rab-3D isoform X1 [K07884]
  RAB27B (122470787): ras-related protein Rab-27B [K07886]
  RAB8A (122488669): ras-related protein Rab-8A [K07901]
  RAB11A (122468493): ras-related protein Rab-11A [K07904]
  ADCY1 (122487650): adenylate cyclase type 1 isoform X1 [K08041; EC 4.6.1.1]
  ADCY2 (122495529): adenylate cyclase type 2 isoform X1 [K08042; EC 4.6.1.1]
  ADCY3 (122497386): adenylate cyclase type 3 isoform X1 [K08043; EC 4.6.1.1]
  ADCY4 (122468944): adenylate cyclase type 4 isoform X1 [K08044; EC 4.6.1.1]
  ADCY5 (122491521): adenylate cyclase type 5 [K08045; EC 4.6.1.1]
  ADCY6 (122472335): adenylate cyclase type 6 isoform X1 [K08046; EC 4.6.1.1]
  ADCY7 (122494184): adenylate cyclase type 7 isoform X1 [K08047; EC 4.6.1.1]
  ADCY8 (122495819): adenylate cyclase type 8 isoform X1 [K08048; EC 4.6.1.1]
  ADCY9 (122471737): adenylate cyclase type 9 [K08049; EC 4.6.1.1]
  CPA1 (122488740): carboxypeptidase A1 isoform X1 [K08779; EC 3.4.17.1]
  CPA3 (122491877): mast cell carboxypeptidase A [K08780; EC 3.4.17.1]
  CTRL (122495127): chymotrypsin-like protease CTRL-1 isoform X1 [K09632; EC 3.4.21.-]
  SLC12A2 (122486999): solute carrier family 12 member 2 isoform X1 [K10951]
  CEL (122474950): bile salt-activated lipase isoform X1 [K12298; EC 3.1.1.3, 3.1.1.13]
  SLC4A4 (122478820): solute carrier family 4 (sodium bicarbonate cotransporter), member 4 [K13575]
  SLC4A2 (122488532): solute carrier family 4 (anion exchanger), member 2 [K13855]
  PNLIP (122493286): pancreatic triacylglycerol lipase [K14073; EC 3.1.1.3]
  PNLIPRP1 (122493284): inactive pancreatic lipase-related protein 1 [K14074; EC 3.1.1.3]
  122493287: pancreatic lipase-related protein 2-like [K14075; EC 3.1.1.3]
  TPCN2 (122484092): two pore calcium channel protein 2 [K14077]
  SLC26A3 (122487740): solute carrier family 26 (chloride anion exchanger), member 3 [K14078]
  BST1 (122479021): ADP-ribosyl cyclase/cyclic ADP-ribose hydrolase 2 isoform X1 [K18152; EC 3.2.2.6, 2.4.99.20]
  122495556: carbonic anhydrase 2 [K18245; EC 4.2.1.1]
  PRKCB (122471545): protein kinase C beta type isoform X1 [K19662; EC 2.7.11.13]
  PRKCG (122494748): protein kinase C gamma type [K19663; EC 2.7.11.13]
